# Valine, leucine and isoleucine biosynthesis - Kocuria sp. KD4
KEGG pathway kod00290
Organism: Kocuria sp. KD4 (Prokaryotes > Bacteria > Actinomycetota > Kocuria)
Projected from a reference pathway through KEGG orthologs, so not all of it need apply to this organism.
Class: Metabolism > Amino acid metabolism

[Valine/isoleucine biosynthesis, pyruvate => valine / 2-oxobutanoate => isoleucine (module M00019, complete in this genome)]
1) Pyruvate => (S)-2-Acetolactate. (S)-2-Acetolactate + CO2 <=> 2 Pyruvate (R00226, EC 2.2.1.6). Catalysed by acetolactate synthase I/II/III large subunit: HBK84_00115, HBK84_05275; acetolactate synthase I/III small subunit: ilvN (HBK84_05280).
2) (S)-2-Acetolactate <=> 3-Hydroxy-3-methyl-2-oxobutanoic acid (R05071, EC 1.1.1.86). Catalysed by ketol-acid reductoisomerase: ilvC (HBK84_05285).
3) 3-Hydroxy-3-methyl-2-oxobutanoic acid <=> (R)-2,3-Dihydroxy-3-methylbutanoate. (R)-2,3-Dihydroxy-3-methylbutanoate + NADP+ <=> 3-Hydroxy-3-methyl-2-oxobutanoic acid + NADPH + H+ (R04440, EC 1.1.1.86). Catalysed by ketol-acid reductoisomerase: ilvC.
* Alternative to steps 2-3: (S)-2-Acetolactate => (R)-2,3-Dihydroxy-3-methylbutanoate. (R)-2,3-Dihydroxy-3-methylbutanoate + NADP+ <=> (S)-2-Acetolactate + NADPH + H+ (R04439, EC 1.1.1.86). Catalysed by ketol-acid reductoisomerase: ilvC.
4) (R)-2,3-Dihydroxy-3-methylbutanoate => 3-Methyl-2-oxobutanoic acid. (R)-2,3-Dihydroxy-3-methylbutanoate <=> 3-Methyl-2-oxobutanoic acid + H2O (R04441, EC 4.2.1.9). Catalysed by dihydroxy-acid dehydratase: ilvD (HBK84_01365).
5) 3-Methyl-2-oxobutanoic acid => L-Valine. L-Valine + 2-Oxoglutarate <=> 3-Methyl-2-oxobutanoic acid + L-Glutamate (R01214, EC 2.6.1.42). Catalysed by branched-chain amino acid aminotransferase: HBK84_05300.
6) New starting compound: 2-Oxobutanoate => (S)-2-Aceto-2-hydroxybutanoate. Pyruvate + 2-Oxobutanoate <=> (S)-2-Aceto-2-hydroxybutanoate + CO2 (R08648, EC 2.2.1.6). Catalysed by acetolactate synthase I/II/III large subunit: HBK84_00115, HBK84_05275; acetolactate synthase I/III small subunit: ilvN.
7) (S)-2-Aceto-2-hydroxybutanoate <=> (R)-3-Hydroxy-3-methyl-2-oxopentanoate (R05069, EC 1.1.1.86). Catalysed by ketol-acid reductoisomerase: ilvC.
8) (R)-3-Hydroxy-3-methyl-2-oxopentanoate <=> (R)-2,3-Dihydroxy-3-methylpentanoate. (R)-2,3-Dihydroxy-3-methylpentanoate + NADP+ <=> (R)-3-Hydroxy-3-methyl-2-oxopentanoate + NADPH + H+ (R05068, EC 1.1.1.86). Catalysed by ketol-acid reductoisomerase: ilvC.
9) (R)-2,3-Dihydroxy-3-methylpentanoate => (S)-3-Methyl-2-oxopentanoic acid. (R)-2,3-Dihydroxy-3-methylpentanoate <=> (S)-3-Methyl-2-oxopentanoic acid + H2O (R05070, EC 4.2.1.9). Catalysed by dihydroxy-acid dehydratase: ilvD.
10) (S)-3-Methyl-2-oxopentanoic acid => L-Isoleucine. L-Isoleucine + 2-Oxoglutarate <=> (S)-3-Methyl-2-oxopentanoic acid + L-Glutamate (R02199, EC 2.6.1.42). Catalysed by branched-chain amino acid aminotransferase: HBK84_05300.

[Leucine biosynthesis, 2-oxoisovalerate => 2-oxoisocaproate (module M00432, complete in this genome)]
1) 3-Methyl-2-oxobutanoic acid + Acetyl-CoA => alpha-Isopropylmalate. alpha-Isopropylmalate + CoA <=> Acetyl-CoA + 3-Methyl-2-oxobutanoic acid + H2O (R01213, EC 2.3.3.13). Catalysed by 2-isopropylmalate synthase: leuA (HBK84_06830).
2) alpha-Isopropylmalate <=> (2R,3S)-3-Isopropylmalate. alpha-Isopropylmalate <=> 2-Isopropylmaleate + H2O (R03968, EC 4.2.1.33). Catalysed by 3-isopropylmalate/(R)-2-methylmalate dehydratase large subunit: leuC (HBK84_05340); 3-isopropylmalate/(R)-2-methylmalate dehydratase small subunit: leuD (HBK84_05345). Then: (2R,3S)-3-Isopropylmalate <=> 2-Isopropylmaleate + H2O (R04001, EC 4.2.1.33). Catalysed by 3-isopropylmalate/(R)-2-methylmalate dehydratase large subunit: leuC; 3-isopropylmalate/(R)-2-methylmalate dehydratase small subunit: leuD.
3) (2R,3S)-3-Isopropylmalate => 4-Methyl-2-oxopentanoate. (2R,3S)-3-Isopropylmalate + NAD+ <=> (2S)-2-Isopropyl-3-oxosuccinate + NADH + H+ (R04426, EC 1.1.1.85). Catalysed by 3-isopropylmalate dehydrogenase: HBK84_05295. Then: 4-Methyl-2-oxopentanoate + CO2 <=> (2S)-2-Isopropyl-3-oxosuccinate (R01652). Non-enzymatic.

[Isoleucine biosynthesis, pyruvate => 2-oxobutanoate (module M00535, partly present)]
1) Pyruvate => (R)-2-Methylmalate. Reaction R07399. No gene is listed for this step.
2) (R)-2-Methylmalate => 2-Methylmaleate. (R)-2-Methylmalate <=> 2-Methylmaleate + H2O (R03896, EC 4.2.1.35). Catalysed by 3-isopropylmalate/(R)-2-methylmalate dehydratase large subunit: leuC; 3-isopropylmalate/(R)-2-methylmalate dehydratase small subunit: leuD.
3) 2-Methylmaleate => D-erythro-3-Methylmalate. 2-Methylmaleate + H2O <=> D-erythro-3-Methylmalate (R03898, EC 4.2.1.35). Catalysed by 3-isopropylmalate/(R)-2-methylmalate dehydratase large subunit: leuC; 3-isopropylmalate/(R)-2-methylmalate dehydratase small subunit: leuD.
4) D-erythro-3-Methylmalate => 2-Oxobutanoate. 2-Oxobutanoate + CO2 + NADH + H+ <=> D-erythro-3-Methylmalate + NAD+ (R00994, EC 1.1.1.85). Catalysed by 3-isopropylmalate dehydrogenase: HBK84_05295.

[Further reactions]
* L-Threonine => 2-Oxobutanoate. L-Threonine <=> 2-Oxobutanoate + Ammonia (R00996, EC 4.3.1.19). Catalysed by threonine dehydratase: HBK84_09410.
* 3-Methyl-2-oxobutanoic acid <=> L-Valine. L-Valine + Pyruvate <=> 3-Methyl-2-oxobutanoic acid + L-Alanine (R01215, EC 2.6.1.66). Catalysed by alanine-synthesizing transaminase: HBK84_03845.
* L-Leucine <=> 4-Methyl-2-oxopentanoate. L-Leucine + 2-Oxoglutarate <=> 4-Methyl-2-oxopentanoate + L-Glutamate (R01090, EC 2.6.1.42). Catalysed by branched-chain amino acid aminotransferase: HBK84_05300.

[Modules complete in this genome]
* Valine/isoleucine biosynthesis, pyruvate => valine / 2-oxobutanoate => isoleucine (M00019)
* Isoleucine biosynthesis, threonine => 2-oxobutanoate => isoleucine (M00570)
* Leucine biosynthesis, 2-oxoisovalerate => 2-oxoisocaproate (M00432)
